A KEGG organism pathway
Organism: Pseudomonas silvicola (Prokaryotes > Bacteria > other Gammaproteobacteria > Pseudomonas)
Derived from the reference map by orthology, which does not show that the pathway is active here.
Only part of this genome's gene assignments is listed here.

Reaction sequence 1
(1) Pyruvate + Thiamin diphosphate => 2-(alpha-Hydroxyethyl)thiamine diphosphate. Pyruvate + Thiamin diphosphate <=> 2-(alpha-Hydroxyethyl)thiamine diphosphate + CO2 (R00014, EC 1.2.4.1). Catalysed by pyruvate dehydrogenase E1 component: aceE (LZ023_01770), mdeB (LZ023_14580), aceE (LZ023_21200).
(2) 2-(alpha-Hydroxyethyl)thiamine diphosphate + Enzyme N6-(lipoyl)lysine <=> [Dihydrolipoyllysine-residue acetyltransferase] S-acetyldihydrolipoyllysine + Thiamin diphosphate (R03270, EC 1.2.4.1). Catalysed by pyruvate dehydrogenase E1 component: aceE, mdeB.
(3) [Dihydrolipoyllysine-residue acetyltransferase] S-acetyldihydrolipoyllysine <=> Acetyl-CoA + Enzyme N6-(dihydrolipoyl)lysine. Acetyl-CoA + Enzyme N6-(dihydrolipoyl)lysine <=> CoA + [Dihydrolipoyllysine-residue acetyltransferase] S-acetyldihydrolipoyllysine (R02569, EC 2.3.1.12). Catalysed by pyruvate dehydrogenase E2 component (dihydrolipoyllysine-residue acetyltransferase): aceF (LZ023_01775), LZ023_15450.
  Alternative to steps 1-3: Pyruvate => Acetyl-CoA. Pyruvate + CoA + NAD+ <=> Acetyl-CoA + CO2 + NADH + H+ (R00209, EC 1.2.1.104). Catalysed by pyruvate dehydrogenase E1 component: aceE, mdeB; dihydrolipoyl dehydrogenase: lpdA (LZ023_29790); pyruvate dehydrogenase E2 component (dihydrolipoyllysine-residue acetyltransferase): aceF, LZ023_15450.
(4) Enzyme N6-(dihydrolipoyl)lysine <=> Enzyme N6-(lipoyl)lysine. Enzyme N6-(dihydrolipoyl)lysine + NAD+ <=> Enzyme N6-(lipoyl)lysine + NADH + H+ (R07618, EC 1.8.1.4). Catalysed by dihydrolipoyl dehydrogenase: lpdA.

Further reactions
  Phosphoenolpyruvate => Oxaloacetate. Orthophosphate + Oxaloacetate <=> H2O + Phosphoenolpyruvate + CO2 (R00345, EC 4.1.1.31). Catalysed by phosphoenolpyruvate carboxylase: ppc (LZ023_32315).
  Acetyl-CoA <=> Acetyl phosphate. Acetyl-CoA + Orthophosphate <=> CoA + Acetyl phosphate (R00230, EC 2.3.1.8). Catalysed by phosphate acetyltransferase: pta (LZ023_34075).
  Phosphoenolpyruvate => Pyruvate. ATP + Pyruvate <=> ADP + Phosphoenolpyruvate (R00200, EC 2.7.1.40). Catalysed by pyruvate kinase: pyk (LZ023_10005).
  Acetate <=> Acetyl adenylate. ATP + Acetate <=> Diphosphate + Acetyl adenylate (R00316, EC 6.2.1.1). Catalysed by acetyl-CoA synthetase: acs (LZ023_00305), acs (LZ023_31380).
  Acetyl adenylate <=> Acetyl-CoA. Acetyl adenylate + CoA <=> AMP + Acetyl-CoA (R00236, EC 6.2.1.1). Catalysed by acetyl-CoA synthetase: acs.
  Pyruvate => Oxaloacetate. ATP + Pyruvate + HCO3- <=> ADP + Orthophosphate + Oxaloacetate (R00344, EC 6.4.1.1). Catalysed by pyruvate carboxylase subunit B: oadA (LZ023_04735).
  Acetyl-CoA => Malonyl-CoA. ATP + Acetyl-CoA + HCO3- <=> ADP + Orthophosphate + Malonyl-CoA (R00742, EC 6.4.1.2). Catalysed by acetyl-CoA carboxylase, biotin carboxylase subunit: accC (LZ023_01005), accC (LZ023_18470); acetyl-CoA carboxylase carboxyl transferase subunit beta: accD (LZ023_30675).
  Acetyl-CoA <=> Acetate. Acetyl-CoA + Propanoate <=> Acetate + Propanoyl-CoA (R00928, EC 2.8.3.1). Catalysed by propionate CoA-transferase: LZ023_17105.
  Acetyl-CoA => alpha-Isopropylmalate. alpha-Isopropylmalate + CoA <=> Acetyl-CoA + 3-Methyl-2-oxobutanoic acid + H2O (R01213, EC 2.3.3.13). Catalysed by 2-isopropylmalate synthase: leuA (LZ023_33005).
  (R)-Lactate => Pyruvate. (R)-Lactate + Acceptor <=> Pyruvate + Reduced acceptor (R00297, EC 1.1.99.6). Catalysed by D-lactate dehydrogenase: LZ023_00510.
  (R)-Lactate <=> Pyruvate. (R)-Lactate + NAD+ <=> Pyruvate + NADH + H+ (R00704, EC 1.1.1.28). Catalysed by D-lactate dehydrogenase: LZ023_11250.
  Phosphoenolpyruvate => Pyruvate. Nucleoside triphosphate + Pyruvate <=> NDP + Phosphoenolpyruvate (R02320, EC 2.7.1.40). Catalysed by pyruvate kinase: pyk.
  (S)-Malate <=> Fumarate. (S)-Malate <=> Fumarate + H2O (R01082, EC 4.2.1.2). Catalysed by fumarate hydratase, class I: LZ023_09980.
  (S)-Malate <=> Oxaloacetate. (S)-Malate + FAD <=> Oxaloacetate + FADH2 (R01257, EC 1.1.5.4). Catalysed by malate dehydrogenase (quinone): mqo (LZ023_03605), mqo (LZ023_34160).
  (S)-Lactate => Pyruvate. (S)-Lactate + 2 Ferricytochrome c <=> Pyruvate + 2 Ferrocytochrome c + 2 H+ (R00196, EC 1.1.2.3). Catalysed by L-lactate dehydrogenase (cytochrome): lldD (LZ023_22165).
  Ethanol <=> Acetaldehyde. Ethanol + NADP+ <=> Acetaldehyde + NADPH + H+ (R00746, EC 1.1.1.2). Catalysed by alcohol dehydrogenase (NADP+): LZ023_29215.
  Acetaldehyde <=> Acetate. Acetaldehyde + NAD+ + H2O <=> Acetate + NADH + H+ (R00710, EC 1.2.1.3). Catalysed by aldehyde dehydrogenase (NAD+): LZ023_14855, LZ023_20220.
  Ethanol <=> Acetaldehyde. Ethanol + NAD+ <=> Acetaldehyde + NADH + H+ (R00754, EC 1.1.1.1). Catalysed by alcohol dehydrogenase, propanol-preferring: LZ023_19870; alcohol dehydrogenase: yiaY (LZ023_10775).
  (R)-Lactaldehyde <=> Methylglyoxal. (R)-Lactaldehyde + NAD+ <=> Methylglyoxal + NADH + H+ (R02527, EC 1.1.1.79). Catalysed by glyoxylate/hydroxypyruvate reductase: LZ023_20145.
  Methylglyoxal => Pyruvate. Methylglyoxal + NAD+ + H2O <=> Pyruvate + NADH + H+ (R00203, EC 1.2.1.22). Catalysed by lactaldehyde dehydrogenase / glycolaldehyde dehydrogenase: aldA (LZ023_25500).
  (S)-Lactaldehyde => (S)-Lactate. (S)-Lactaldehyde + NAD+ + H2O <=> (S)-Lactate + NADH + H+ (R01446, EC 1.2.1.22). Catalysed by lactaldehyde dehydrogenase / glycolaldehyde dehydrogenase: aldA.
  (R)-S-Lactoylglutathione <=> Methylglyoxal. (R)-S-Lactoylglutathione <=> Glutathione + Methylglyoxal (R02530, EC 4.4.1.5). Catalysed by lactoylglutathione lyase: gloA (LZ023_21295), gloA (LZ023_24800).
  Ethanol => Acetaldehyde. Ethanol + Ubiquinone <=> Acetaldehyde + Ubiquinol (R09479, EC 1.1.5.5). Catalysed by alcohol dehydrogenase (quinone), dehydrogenase subunit: LZ023_24490.

The pathway described above: Pyruvate metabolism - Pseudomonas silvicola
KEGG pathway psiv00620
Class: Metabolism > Carbohydrate metabolism

Modules complete in this genome
  Pyruvate oxidation, pyruvate => acetyl-CoA (M00307)
